# Valine, leucine and isoleucine biosynthesis - Alysiella crassa
KEGG pathway acrs00290
Organism: Alysiella crassa (Prokaryotes > Bacteria > Betaproteobacteria > Alysiella)
The steps and any description are KEGG's general ones. This genome's genes are matched to them by orthology.
Class: Metabolism > Amino acid metabolism

Isoleucine biosynthesis, threonine => 2-oxobutanoate => isoleucine (module M00570, complete in this genome)
1. L-Threonine => 2-Oxobutanoate. L-Threonine <=> 2-Oxobutanoate + Ammonia (R00996, EC 4.3.1.19). Catalysed by threonine dehydratase: ilvA (LVJ80_11095).
2. 2-Oxobutanoate => (S)-2-Aceto-2-hydroxybutanoate. Pyruvate + 2-Oxobutanoate <=> (S)-2-Aceto-2-hydroxybutanoate + CO2 (R08648, EC 2.2.1.6). Catalysed by acetolactate synthase I/III small subunit: ilvN (LVJ80_10840).
3. (S)-2-Aceto-2-hydroxybutanoate <=> (R)-3-Hydroxy-3-methyl-2-oxopentanoate (R05069, EC 1.1.1.86). Catalysed by ketol-acid reductoisomerase: ilvC (LVJ80_08930).
4. (R)-3-Hydroxy-3-methyl-2-oxopentanoate <=> (R)-2,3-Dihydroxy-3-methylpentanoate. (R)-2,3-Dihydroxy-3-methylpentanoate + NADP+ <=> (R)-3-Hydroxy-3-methyl-2-oxopentanoate + NADPH + H+ (R05068, EC 1.1.1.86). Catalysed by ketol-acid reductoisomerase: ilvC.
5. (R)-2,3-Dihydroxy-3-methylpentanoate => (S)-3-Methyl-2-oxopentanoic acid. (R)-2,3-Dihydroxy-3-methylpentanoate <=> (S)-3-Methyl-2-oxopentanoic acid + H2O (R05070, EC 4.2.1.9). Catalysed by dihydroxy-acid dehydratase: ilvD (LVJ80_02555).
6. (S)-3-Methyl-2-oxopentanoic acid => L-Isoleucine. L-Isoleucine + 2-Oxoglutarate <=> (S)-3-Methyl-2-oxopentanoic acid + L-Glutamate (R02199, EC 2.6.1.42). Catalysed by branched-chain amino acid aminotransferase: LVJ80_08725.

Leucine biosynthesis, 2-oxoisovalerate => 2-oxoisocaproate (module M00432, complete in this genome)
1. 3-Methyl-2-oxobutanoic acid + Acetyl-CoA => alpha-Isopropylmalate. alpha-Isopropylmalate + CoA <=> Acetyl-CoA + 3-Methyl-2-oxobutanoic acid + H2O (R01213, EC 2.3.3.13). Catalysed by 2-isopropylmalate synthase: LVJ80_09170.
2. alpha-Isopropylmalate <=> (2R,3S)-3-Isopropylmalate. alpha-Isopropylmalate <=> 2-Isopropylmaleate + H2O (R03968, EC 4.2.1.33). Catalysed by 3-isopropylmalate/(R)-2-methylmalate dehydratase small subunit: leuD (LVJ80_13860). Then: (2R,3S)-3-Isopropylmalate <=> 2-Isopropylmaleate + H2O (R04001, EC 4.2.1.33). Catalysed by 3-isopropylmalate/(R)-2-methylmalate dehydratase small subunit: leuD.
3. (2R,3S)-3-Isopropylmalate => 4-Methyl-2-oxopentanoate. (2R,3S)-3-Isopropylmalate + NAD+ <=> (2S)-2-Isopropyl-3-oxosuccinate + NADH + H+ (R04426, EC 1.1.1.85). Catalysed by 3-isopropylmalate dehydrogenase: leuB (LVJ80_13915). Then: 4-Methyl-2-oxopentanoate + CO2 <=> (2S)-2-Isopropyl-3-oxosuccinate (R01652). Non-enzymatic.

Isoleucine biosynthesis, pyruvate => 2-oxobutanoate (module M00535, partly present)
1. Pyruvate => (R)-2-Methylmalate. Reaction R07399. No gene is listed for this step.
2. (R)-2-Methylmalate => 2-Methylmaleate. (R)-2-Methylmalate <=> 2-Methylmaleate + H2O (R03896, EC 4.2.1.35). Catalysed by 3-isopropylmalate/(R)-2-methylmalate dehydratase small subunit: leuD.
3. 2-Methylmaleate => D-erythro-3-Methylmalate. 2-Methylmaleate + H2O <=> D-erythro-3-Methylmalate (R03898, EC 4.2.1.35). Catalysed by 3-isopropylmalate/(R)-2-methylmalate dehydratase small subunit: leuD.
4. D-erythro-3-Methylmalate => 2-Oxobutanoate. 2-Oxobutanoate + CO2 + NADH + H+ <=> D-erythro-3-Methylmalate + NAD+ (R00994, EC 1.1.1.85). Catalysed by 3-isopropylmalate dehydrogenase: leuB.

Further reactions
* Pyruvate => (S)-2-Acetolactate. (S)-2-Acetolactate + CO2 <=> 2 Pyruvate (R00226, EC 2.2.1.6). Catalysed by acetolactate synthase I/III small subunit: ilvN.
* 3-Methyl-2-oxobutanoic acid => L-Valine. L-Valine + 2-Oxoglutarate <=> 3-Methyl-2-oxobutanoic acid + L-Glutamate (R01214, EC 2.6.1.42). Catalysed by branched-chain amino acid aminotransferase: LVJ80_08725.
* 3-Methyl-2-oxobutanoic acid <=> L-Valine. L-Valine + Pyruvate <=> 3-Methyl-2-oxobutanoic acid + L-Alanine (R01215, EC 2.6.1.66). Catalysed by valine--pyruvate aminotransferase: LVJ80_09100.
* L-Leucine <=> 4-Methyl-2-oxopentanoate. L-Leucine + 2-Oxoglutarate <=> 4-Methyl-2-oxopentanoate + L-Glutamate (R01090, EC 2.6.1.42). Catalysed by branched-chain amino acid aminotransferase: LVJ80_08725.

Modules complete in this genome
* Valine/isoleucine biosynthesis, pyruvate => valine / 2-oxobutanoate => isoleucine (M00019)
* Isoleucine biosynthesis, threonine => 2-oxobutanoate => isoleucine (M00570)
* Leucine biosynthesis, 2-oxoisovalerate => 2-oxoisocaproate (M00432)
